# Nucleotide metabolism > purines > ribonucleotide (RN) anabolism > aminoimidazole RN synthase

Organism: Quercus lobata
Source: MapMan bin assignment (PLAZA 5.0)

Genes assigned to this bin (1):
- QL05p045478

Identifier: 6.1.1.5
Parent bin: Nucleotide metabolism > purines > ribonucleotide (RN) anabolism
